Tricarboxylic acid cycle in Pediococcus stilesii

Class: Carbohydrate metabolism. Proteins placed by automatic annotation (unreviewed entries).

Sub-pathway: (S)-malate from fumarate
Step 1 of 1: fumarate hydratase (EC 4.2.1.2). Genes: fumC (IV81_GL000496, A0A0R2L436)
  (S)-malate = fumarate + H2O [RHEA:12460]
